A KEGG organism pathway
Organism: Brevibacterium koreense (Prokaryotes > Bacteria > Actinomycetota > Brevibacterium)
Derived from the reference map by orthology, which does not show that the pathway is active here.

Reactions:
  Acetyl-CoA <=> Acetyl phosphate. Acetyl-CoA + Orthophosphate <=> CoA + Acetyl phosphate (R00230, EC 2.3.1.8). Catalysed by phosphate acetyltransferase: AAFP32_10200.
  2-Oxoglutarate + Taurine => L-Glutamate + Sulfoacetaldehyde. Taurine + 2-Oxoglutarate <=> Sulfoacetaldehyde + L-Glutamate (R01684, EC 2.6.1.55). Catalysed by taurine---2-oxoglutarate transaminase: AAFP32_02885, AAFP32_14405.
  Sulfoacetaldehyde => Acetyl phosphate + Sulfite. Sulfoacetaldehyde + Orthophosphate <=> Acetyl phosphate + Sulfite (R05651, EC 2.3.3.15). Catalysed by sulfoacetaldehyde acetyltransferase: xsc (AAFP32_10225).
  L-Glutamate => 2-Oxoglutarate. L-Glutamate + NAD+ + H2O <=> 2-Oxoglutarate + Ammonia + NADH + H+ (R00243, EC 1.4.1.2). Catalysed by glutamate dehydrogenase: AAFP32_06155.
  Taurine => 5-L-Glutamyl-taurine. (5-L-Glutamyl)-peptide + Taurine <=> Peptide + 5-L-Glutamyl-taurine (R01687, EC 2.3.2.2). Catalysed by gamma-glutamyltranspeptidase / glutathione hydrolase: AAFP32_00520.
  L-Alanine <=> Pyruvate. L-Alanine + NAD+ + H2O <=> Pyruvate + Ammonia + NADH + H+ (R00396, EC 1.4.1.1). Catalysed by alanine dehydrogenase: ald (AAFP32_07965).

Name of this pathway: Taurine and hypotaurine metabolism - Brevibacterium koreense
KEGG pathway bkr00430
Class: Metabolism > Metabolism of other amino acids
